Organism: Acidovorax soli. Proteins placed by automatic annotation (unreviewed entries).

Sub-pathway: D-alanine from L-alanine
Step 1 of 1: alanine racemase (EC 5.1.1.1). Genes: SAMN05421875_12026 (A0A1H4CQB6), HNP48_000108 (A0A7X0U793)
  L-alanine = D-alanine [RHEA:20249]

Pathway: D-alanine biosynthesis (amino-acid biosynthesis) in Acidovorax soli.
